UDP-alpha-D-xylose biosynthesis in Oncorhynchus tshawytscha

Class: Nucleotide-sugar biosynthesis. Proteins placed by automatic annotation (unreviewed entries).

Sub-pathway: UDP-alpha-D-xylose from UDP-alpha-D-glucuronate
Step 1 of 1: UDP-glucuronate decarboxylase (EC 4.1.1.35). Genes: UXS1 (A0A8C8ESZ0)
  UDP-alpha-D-glucuronate + H(+) = UDP-alpha-D-xylose + CO2 [RHEA:23916]
